L-proline degradation into L-glutamate in Pseudoduganella dura

Class: Amino-acid degradation. Proteins placed by automatic annotation (unreviewed entries).

Sub-pathway: L-glutamate from L-proline
Step 2 of 2: L-glutamate gamma-semialdehyde dehydrogenase (EC 1.2.1.88); proline dehydrogenase (EC 1.5.5.2). Genes: putA (GJV26_13390, A0A6I3XLK4)
  L-glutamate 5-semialdehyde + NAD(+) + H2O = L-glutamate + NADH + 2 H(+) [RHEA:30235]
  L-proline + a quinone = (S)-1-pyrroline-5-carboxylate + a quinol + H(+) [RHEA:23784]
